Organism: Rattus norvegicus (translated from human by orthology)

Regulation collected from pathway and interaction resources:
- Csnk2a1 (Casein kinase II subunit alpha) acts on [this gene product] [ACSN, HuRI; PMID 15367661, 20558317, 20976471]
- Phf12 activates [this gene product] [SIGNOR; PMID 11390640]
- Signalling regulators without a cited paper, each activates [this gene product]: A0A8I6GCP2, A6KCA8, Fzd1, Hdac1, Lrp6 [Wang]
- Signalling regulators without a cited paper, each inhibits [this gene product]: Hdac9, Nlk, Nlkl1 [Wang]
- Binding partners, no direction known: A0A0G2JSI8 [CancerCellMap, Cui2007, HPRD, Lit-BM-17, NetPath, SPIKE, Wang; PMID 11416139, 16713569]; A0A0G2JVK3 [HuRI, IntAct; PMID 27107012, 32296183]; A0A0G2K4C7 [HuRI, InnateDB; PMID 25416956]; A0A0G2K4U7 [HuRI, InnateDB, IntAct; PMID 25416956, 27107012, 32296183]; A0A0G2K8J9 [HINT, InnateDB; PMID 36949045, 25416956]; A0A0G2K9X6 [HuRI, InnateDB; PMID 25416956]; A0A8I5ZTU1 [HINT, InnateDB; PMID 36949045, 25416956]; A0A8I6A3U2 [HuRI, InnateDB; PMID 25416956]; A0A8I6A8Z6 [HuRI, InnateDB; PMID 25416956]; A0A8I6A9Y1 [HuRI, InnateDB; PMID 25416956]; A0A8I6ADX8 [HINT, HPRD, HuRI, SPIKE; PMID 12441302, 16713569]; A0A8I6AM85 [HPRD, SPIKE; PMID 16169070, 16713569]; A0A8I6AN49 [HuRI, InnateDB, IntAct; PMID 25416956, 31515488]; A0A8I6GLQ3 [HINT, HuRI, InnateDB, IntAct; PMID 25910212, 25416956, 27107012, 32296183]; A6HC52 [HINT, HPRD, HuRI, InnateDB, IntAct, SPIKE; PMID 12441302, 25910212, 25416956, 32296183, 16713569]; A6HGE1 [HPRD, SPIKE; PMID 16169070, 16713569]; A6HHD5 [HPRD, SPIKE; PMID 16169070, 16713569]; A6HIT0 [HuRI, InnateDB, IntAct; PMID 25416956, 27107012, 32296183]; A6HPD4 [HuRI, InnateDB; PMID 25416956]; A6I5Q4 [HINT, HuRI; PMID 33961781]; A6IM92 [HuRI, InnateDB; PMID 25416956]; A6IR94 [HPRD, SPIKE; PMID 11416139, 16713569]; A6IS62 [HuRI, InnateDB; PMID 25416956]; A6IXY6 [InnateDB, Wang; PMID 25416956]; A6J406 [HuRI, InnateDB; PMID 25416956]; A6JIJ3 [HuRI, InnateDB, IntAct; PMID 25416956, 27107012, 32296183]; A6JJR8 [SPIKE; PMID 20936779]; A6JK76 [HuRI, InnateDB; PMID 25416956]; A6JPB0 [HuRI, InnateDB; PMID 25416956]; A6KFY7 [InnateDB, IntAct; PMID 25416956, 32814053]
- Binding partners, no direction known: Atn1 [HPRD, SPIKE; PMID 16713569]; Bhlhe40 [HuRI, InnateDB; PMID 25416956]; Birc7 [HuRI, InnateDB, IntAct; PMID 25416956, 31515488]; C5h1orf94 [HuRI, InnateDB; PMID 25416956]; Card9 [InnateDB, IntAct; PMID 25416956, 31515488]; Ccl11 [HPRD, SPIKE; PMID 16169070, 16713569]; Ccl7 [HPRD, SPIKE; PMID 16169070, 16713569]; Cib3 [HuRI, InnateDB; PMID 25416956]; Cpsf7 [HuRI, InnateDB; PMID 25416956]; Cracr2a [HuRI, IntAct; PMID 25416956, 31515488]; Crx [HuRI, InnateDB; PMID 25416956]; D3ZNY7 [HuRI, InnateDB; PMID 25416956]; Foxp2 [HuRI, InnateDB; PMID 25416956]; Frs3 [HuRI, InnateDB; PMID 25416956]; Fsd2 [HuRI, InnateDB, IntAct; PMID 25416956, 31515488]; Gabarap [HPRD, SPIKE; PMID 16169070, 16713569]; Golga2 [InnateDB, IntAct; PMID 25416956, 27107012, 32296183]; Gorasp2 [HuRI, InnateDB, IntAct; PMID 25416956, 29892012]; Hgs [HINT, HuRI, IntAct; PMID 26871637, 32296183]; Hmgb1 [HPRD, SPIKE; PMID 11748221, 16713569]; Hmgb1-ps34 [HPRD, SPIKE; PMID 11748221, 16713569]; Hnrnpf [HuRI, InnateDB; PMID 25416956]; Homez [HuRI, InnateDB; PMID 25416956]; Kank2 [HuRI, InnateDB; PMID 25416956]; Kifc3 [HuRI, InnateDB; PMID 25416956]; Krt31 [HINT, InnateDB; PMID 36949045, 25416956]; Krt33a [HINT, InnateDB; PMID 36949045, 25416956]; Krt40 [HuRI, InnateDB; PMID 25416956]; Krtap10-1 [HuRI, InnateDB; PMID 25416956]; Krtap10-10l2 [HuRI, InnateDB; PMID 25416956]
- Binding partners, no direction known: Krtap10-1l1 [HuRI, InnateDB; PMID 25416956]; Krtap10-8l1 [HuRI, InnateDB; PMID 25416956]; Krtap10-9 [HuRI, InnateDB; PMID 25416956]; LOC108349532 [HPRD, SPIKE; PMID 11748221, 16713569]; LOC134483981 [HPRD, SPIKE; PMID 11748221, 16713569]; Ldoc1 [HuRI, InnateDB; PMID 25416956]; Lmo2 [HuRI, InnateDB; PMID 25416956]; Lmo4 [HuRI, InnateDB; PMID 25416956]; Magoh [HuRI, InnateDB; PMID 25416956]; Mfap1a [HuRI, InnateDB; PMID 25416956]; Mfap1al1 [HuRI, InnateDB; PMID 25416956]; Mkrn3 [HuRI, IntAct; PMID 27107012, 32296183]; Mlh1 [HINT, HuRI; PMID 27229929]; Nab2 [HuRI, InnateDB; PMID 25416956]; Nek6 [HuRI, InnateDB; PMID 25416956]; Ntaq1 [HuRI, IntAct; PMID 27107012, 32296183]; Nudt22 [HuRI, InnateDB, IntAct; PMID 25416956, 31515488]; Parvg [HuRI, InnateDB, IntAct; PMID 25416956, 27107012, 32296183]; Prkaa2 [HuRI, InnateDB; PMID 25416956]; Prop1 [HINT, HuRI; PMID 23732115]; Ptrh2 [HINT, HPRD, IntAct, Lit-BM-17; PMID 15006356, 22952044]; Rbpms [HuRI, InnateDB, IntAct; PMID 25416956, 27107012, 32296183]; Sh3gl3 [HPRD, SPIKE; PMID 16169070, 16713569]; Smad3 [HINT, InnateDB, IntAct; PMID 25910212, 25416956, 31515488]; Smad4 [HuRI, Wang]; Sncaip [HPRD, SPIKE; PMID 16169070, 16713569]; Snrpc [HuRI, InnateDB; PMID 25416956]; Sox5 [HuRI, InnateDB, IntAct; PMID 25416956]; Stx11 [HuRI, InnateDB; PMID 25416956]; Tle1 [HINT, IntAct, SPIKE, Wang; PMID 17353931, 33961781, 17145710]
- Binding partners, no direction known: Tle3 [HINT, SPIKE; PMID 17353931, 33961781, 17145710]; [this gene product] [BioGRID, HINT, HuRI, IntAct; PMID 11266540, 27107012, 32296183]; Tmod4 [HuRI, InnateDB, IntAct; PMID 25416956, 27107012, 32296183]; Traf1 [HuRI, InnateDB, IntAct; PMID 25416956, 27107012, 32296183]; Trim27 [InnateDB, IntAct; PMID 25416956, 31515488]; Trim41 [HuRI, InnateDB; PMID 25416956]; Vps37b [HuRI, InnateDB; PMID 25416956]; Vps37c [HuRI, InnateDB; PMID 25416956]; Zbtb24 [HuRI, InnateDB; PMID 25416956]; Zgpat [HINT, HuRI, InnateDB, IntAct; PMID 26871637, 25416956, 31515488, 32296183]

Target: Tle5
Identifier: A0A8I6ARX3